A KEGG organism pathway
Organism: Borreliella garinii CIP 103362 (Prokaryotes > Bacteria > Spirochaetota > Borreliella)
Derived from the reference map by orthology, which does not show that the pathway is active here.

[Interactions and regulation (reference wiring, genes placed by orthology)]
- The complex of BLA33_00890 [cheA]/BLA33_01440 [cheA] + BLA33_00830 [mcp] group (BLA33_00830 [mcp], BLA33_00835 [mcp], BLA33_01280 [mcp], BLA33_01285 [mcp], BLA33_01380 [mcp]) + BLA33_00885 [cheW]/BLA33_01450 [cheW]/BLA33_02740 [cheW] activates BLA33_00875 [cheY]/BLA33_01425 [cheY]/BLA33_01520 [cheY] and BLA33_01435 [cheB]/BLA33_02230 [cheB] by phosphorylation.
- BLA33_01435 [cheB]/BLA33_02230 [cheB] inhibits BLA33_00830 [mcp] group by demethylation.
- BLA33_04075 [cheR]/BLA33_02235 [cheR] activates BLA33_00830 [mcp] group by methylation.
- BLA33_02205 [hk1] activates BLA33_02210 [rrp1] by phosphorylation.
- BLA33_02210 [rrp1] is linked to 3',5'-Cyclic diGMP (relation type not given).

[Genes]
- BLA33_03215: phosphate ABC transporter substrate-binding protein [K02040]
- BLA33_03765: serine protease [K04771; EC 3.4.21.107]
- BLA33_03555: flagellin [K02406]
- BLA33_02890: motility protein A [K02556]
- BLA33_02100: chromosomal replication initiation protein DnaA [K02313]
- BLA33_01360: D-alanyl-D-alanine carboxypeptidase [K07260; EC 3.4.17.14]
- BLA33_03385: carbon storage regulator [K03563]
- BLA33_03740: acetyl-CoA acetyltransferase [K00626; EC 2.3.1.9]
- BLA33_02035: RNA polymerase sigma-54 factor [K03092]
- BLA33_04075: chemotaxis protein CheR [K00575; EC 2.1.1.80]
- BLA33_02235: chemotaxis protein CheR [K00575; EC 2.1.1.80]
- BLA33_00830: methyl-accepting chemotaxis protein [K03406]
- BLA33_00835: methyl-accepting chemotaxis protein [K03406]
- BLA33_01280: chemotaxis protein [K03406]
- BLA33_01285: chemotaxis protein [K03406]
- BLA33_01380: chemotaxis protein [K03406]
- BLA33_00885: chemotaxis protein CheW [K03408]
- BLA33_01450: chemotaxis protein CheW [K03408]
- BLA33_02740: chemotaxis protein CheW [K03408]
- BLA33_00890: chemotaxis protein CheA [K03407; EC 2.7.13.3]
- BLA33_01440: chemotaxis protein CheA [K03407; EC 2.7.13.3]
- BLA33_00875: two-component system response regulator [K03413]
- BLA33_01425: two-component system response regulator [K03413]
- BLA33_01520: response regulator [K03413]
- BLA33_01435: glutamate methylesterase [K03412; EC 3.1.1.61, 3.5.1.44]
- BLA33_02230: chemotaxis response regulator protein-glutamate methylesterase [K03412; EC 3.1.1.61, 3.5.1.44]
- BLA33_02205: histidine kinase [K02489; EC 2.7.13.3]
- BLA33_02210: diguanylate cyclase response regulator [K18444]

The pathway described above: Two-component system - Borreliella garinii CIP 103362
KEGG pathway bgc02020
Class: Environmental Information Processing > Signal transduction
